# Nucleotide excision repair - Actinocatenispora sera
KEGG pathway aser03420
Organism: Actinocatenispora sera (Prokaryotes > Bacteria > Actinomycetota > Actinocatenispora)
Derived from the reference map by orthology, which does not show that the pathway is active here.
Class: Genetic Information Processing > Replication and repair

[Genes]
* mfd (Asera_02070): transcription-repair-coupling factor [K03723; EC 5.6.2.4]
* Asera_35830: excinuclease ABC subunit A [K03701]
* uvrA (Asera_49040): UvrABC system protein A [K03701]
* uvrB (Asera_49200): UvrABC system protein B [K03702]
* uvrC (Asera_49020): UvrABC system protein C [K03703]
* Asera_22350: DNA helicase [K03657; EC 5.6.2.4]
* Asera_29700: ATP-dependent DNA helicase [K03657; EC 5.6.2.4]
* Asera_29940: DNA helicase [K03657; EC 5.6.2.4]
* polA_1 (Asera_49320): DNA polymerase I [K02335; EC 2.7.7.7]
* ligA (Asera_53100): DNA ligase [K01972; EC 6.5.1.2]
* ligA2 (Asera_62760): DNA ligase 2 [K01972; EC 6.5.1.2]
* Asera_04060: putative DNA helicase [K10843; EC 5.6.2.4]
